Fatty acid biosynthesis in Erythrobacter litoralis HTCC2594

Class: Lipid metabolism. Proteins placed by automatic annotation (unreviewed entries).

Member: enoyl-[acyl-carrier-protein] reductase (NADH) (EC 1.3.1.9). Genes: ELI_13405 (Q2N6B8), ELI_06735 (Q2NA52)
  a 2,3-saturated acyl-[ACP] + NAD(+) = a (2E)-enoyl-[ACP] + NADH + H(+) [RHEA:10240]
Member: 3-hydroxyacyl-[acyl-carrier-protein] dehydratase (EC 4.2.1.59). Genes: ELI_06745 (Q2NA50)
  a (3R)-hydroxyacyl-[ACP] = a (2E)-enoyl-[ACP] + H2O [RHEA:13097]
Member: 3-oxoacyl-[acyl-carrier-protein] reductase (EC 1.1.1.100). Genes: ELI_07335 (Q2N9T2)
  a (3R)-hydroxyacyl-[ACP] + NADP(+) = a 3-oxoacyl-[ACP] + NADPH + H(+) [RHEA:17397]
Member: beta-ketoacyl-[acyl-carrier-protein] synthase I (EC 2.3.1.41); beta-ketoacyl-[acyl-carrier-protein] synthase II (EC 2.3.1.179). Genes: ELI_03990 (Q2NBQ1)
  a fatty acyl-[ACP] + malonyl-[ACP] + H(+) = a 3-oxoacyl-[ACP] + holo-[ACP] + CO2 [RHEA:22836]
  (9Z)-hexadecenoyl-[ACP] + malonyl-[ACP] + H(+) = 3-oxo-(11Z)-octadecenoyl-[ACP] + holo-[ACP] + CO2 [RHEA:55040]
Other members. Genes: ELI_03105 (Q2NC78)
